fatty acid biosynthesis initiation I in Laminaria digitata
Subsystem of phaeogem Laminaria digitata MALE, a genome-scale metabolic model of Laminaria digitata. It holds 3 reactions and 75 genes.

1. RXN0-5055
   acetyl-CoA + a [carboxyl-carrier protein dimer]-N6-carboxybiotinyl-L-lysine => malonyl-CoA + a [biotin carboxyl-carrier-protein dimer]-N6-biotinyl-L-lysine  (cytosol)
   Genes: (L_digitata_M_contig79320_1_1 and L_digitata_M_contig22254_1_1) or (L_digitata_M_contig8924_1_4 and L_digitata_M_contig46360_1_1 and L_digitata_M_contig30842_1_1 and L_digitata_M_contig42120_1_1 and L_digitata_M_contig52445_1_1 and L_digitata_M_contig94032_1_1) or (L_digitata_M_contig8061_1_1) or (L_digitata_M_contig35375_1_1) or (L_digitata_M_contig7130_1_1) or (L_digitata_M_contig4707_1_1 and L_digitata_M_contig7191_3_1 and L_digitata_M_contig140318_1_1 and L_digitata_M_contig71370_1_1 and L_digitata_M_contig141427_1_1 and L_digitata_M_contig126027_1_1) or (L_digitata_M_contig4116_1_2) or (L_digitata_M_contig75203_1_1 and L_digitata_M_contig88356_1_1 and L_digitata_M_contig98604_1_1) or (L_digitata_M_contig72689_1_1 and L_digitata_M_contig55011_1_1) or (L_digitata_M_contig84494_1_1) or (L_digitata_M_contig4707_2_1) or (L_digitata_M_contig22254_1_1) or (L_digitata_M_contig46360_1_1 and L_digitata_M_contig52445_1_1 and L_digitata_M_contig30842_1_1) or (L_digitata_M_contig88356_1_1) or (L_digitata_M_contig16293_1_1) or (L_digitata_M_contig46360_1_1 and L_digitata_M_contig30842_1_1) or (L_digitata_M_contig105381_1_1) or (L_digitata_M_contig71370_1_1 and L_digitata_M_contig7191_3_1) or (L_digitata_M_contig75203_1_1) or (L_digitata_M_contig126027_1_1) or (L_digitata_M_contig25464_1_1) or (L_digitata_M_contig139116_1_1 and L_digitata_M_contig90051_2_1 and L_digitata_M_contig104653_2_1 and L_digitata_M_contig104847_1_1) or (L_digitata_M_contig6941_1_1) or (L_digitata_M_contig140318_1_1 and L_digitata_M_contig4707_1_1) or (L_digitata_M_contig7191_3_1) or (L_digitata_M_contig6941_2_2) or (L_digitata_M_contig126858_1_1 and L_digitata_M_contig104499_2_1) or (L_digitata_M_contig73812_1_1 and L_digitata_M_contig62412_1_1 and L_digitata_M_contig4707_2_1) or (L_digitata_M_contig16293_2_1) or (L_digitata_M_contig52390_1_1) or (L_digitata_M_contig29157_1_1) or (L_digitata_M_contig29157_2_1) or (L_digitata_M_contig30842_1_1) or (L_digitata_M_contig75203_1_1 and L_digitata_M_contig88356_1_1) or (L_digitata_M_contig50759_2_1) or (L_digitata_M_contig4116_1_2 and L_digitata_M_contig29157_2_1) or (L_digitata_M_contig34551_2_1 and L_digitata_M_contig43431_1_2) or (L_digitata_M_contig72689_1_1 and L_digitata_M_contig55011_1_1 and L_digitata_M_contig25464_1_1 and L_digitata_M_contig7130_1_1) or (L_digitata_M_contig141427_1_1 and L_digitata_M_contig126027_1_1) or (L_digitata_M_contig5721_1_2) or (L_digitata_M_contig140180_1_1) or (L_digitata_M_contig4707_1_1 and L_digitata_M_contig7191_3_1 and L_digitata_M_contig140318_1_1 and L_digitata_M_contig62412_1_1 and L_digitata_M_contig73812_1_1 and L_digitata_M_contig71370_1_1 and L_digitata_M_contig141427_1_1 and L_digitata_M_contig126027_1_1 and L_digitata_M_contig4707_2_1) or (L_digitata_M_contig52220_1_1 and L_digitata_M_contig16293_2_1 and L_digitata_M_contig8061_1_1 and L_digitata_M_contig68083_1_1 and L_digitata_M_contig4116_1_2 and L_digitata_M_contig31595_1_1 and L_digitata_M_contig30842_1_1 and L_digitata_M_contig42120_1_1 and L_digitata_M_contig76845_1_1 and L_digitata_M_contig52445_1_1 and L_digitata_M_contig16293_1_1 and L_digitata_M_contig94032_1_1 and L_digitata_M_contig50759_2_1 and L_digitata_M_contig31595_2_1 and L_digitata_M_contig35134_2_1 and L_digitata_M_contig84494_1_1 and L_digitata_M_contig43923_1_1 and L_digitata_M_contig57908_1_1 and L_digitata_M_contig46360_1_1 and L_digitata_M_contig29157_2_1 and L_digitata_M_contig29157_1_1 and L_digitata_M_contig52390_1_1 and L_digitata_M_contig8924_1_4 and L_digitata_M_contig73032_1_1 and L_digitata_M_contig51521_1_1 and L_digitata_M_contig6941_2_2) or (L_digitata_M_contig55011_1_1 and L_digitata_M_contig25464_1_1 and L_digitata_M_contig72689_1_1 and L_digitata_M_contig6941_1_1 and L_digitata_M_contig7130_1_1) or (L_digitata_M_contig8924_1_4) or (L_digitata_M_contig8157_4_1) or (L_digitata_M_contig71370_1_1) or (L_digitata_M_contig42120_1_1) or (L_digitata_M_contig72689_1_1) or (L_digitata_M_contig31314_1_1) or (L_digitata_M_contig52445_1_1) or (L_digitata_M_contig94032_1_1) or (L_digitata_M_contig46360_1_1) or (L_digitata_M_contig139302_1_1 and L_digitata_M_contig117930_1_1) or (L_digitata_M_contig126858_1_1) or (L_digitata_M_contig14734_6_1) or (L_digitata_M_contig50759_2_1 and L_digitata_M_contig52390_1_1) or (L_digitata_M_contig103478_1_1) or (L_digitata_M_contig148700_1_1)

2. malonyl-ACP:[acyl-carrier-protein] transferase
   malonyl-CoA + a soluble [acyl-carrier protein] => coenzyme A + a malonyl-[acp]  (cytosol)
   Genes: (L_digitata_M_contig142197_1_1 and L_digitata_M_contig140942_1_1 and L_digitata_M_contig153245_1_1) or (L_digitata_M_contig49798_1_1) or (L_digitata_M_contig83609_2_1) or (L_digitata_M_contig37786_2_1)

3. beta-ketoacyl-ACP synthase (2)
   acetyl-CoA + a malonyl-[acp] + H+ => an acetoacetyl-[acp] + coenzyme A + CO2  (cytosol)
   Genes: (L_digitata_M_contig569_1_1 and L_digitata_M_contig100438_1_1 and L_digitata_M_contig51660_1_1 and L_digitata_M_contig120703_1_1) or (L_digitata_M_contig51660_1_1) or (L_digitata_M_contig569_1_1) or (L_digitata_M_contig100438_1_1) or (L_digitata_M_contig120703_1_1) or (L_digitata_M_contig145772_1_1)

Genes: L_digitata_M_contig569_1_1, L_digitata_M_contig100438_1_1, L_digitata_M_contig51660_1_1, L_digitata_M_contig120703_1_1, L_digitata_M_contig145772_1_1, L_digitata_M_contig142197_1_1, L_digitata_M_contig140942_1_1, L_digitata_M_contig153245_1_1, L_digitata_M_contig49798_1_1, L_digitata_M_contig83609_2_1, L_digitata_M_contig37786_2_1, L_digitata_M_contig79320_1_1, L_digitata_M_contig22254_1_1, L_digitata_M_contig8924_1_4, L_digitata_M_contig46360_1_1, L_digitata_M_contig30842_1_1, L_digitata_M_contig42120_1_1, L_digitata_M_contig52445_1_1, L_digitata_M_contig94032_1_1, L_digitata_M_contig8061_1_1, L_digitata_M_contig35375_1_1, L_digitata_M_contig7130_1_1, L_digitata_M_contig4707_1_1, L_digitata_M_contig7191_3_1, L_digitata_M_contig140318_1_1, L_digitata_M_contig71370_1_1, L_digitata_M_contig141427_1_1, L_digitata_M_contig126027_1_1, L_digitata_M_contig4116_1_2, L_digitata_M_contig75203_1_1, L_digitata_M_contig88356_1_1, L_digitata_M_contig98604_1_1, L_digitata_M_contig72689_1_1, L_digitata_M_contig55011_1_1, L_digitata_M_contig84494_1_1, L_digitata_M_contig4707_2_1, L_digitata_M_contig16293_1_1, L_digitata_M_contig105381_1_1, L_digitata_M_contig25464_1_1, L_digitata_M_contig139116_1_1, L_digitata_M_contig90051_2_1, L_digitata_M_contig104653_2_1, L_digitata_M_contig104847_1_1, L_digitata_M_contig6941_1_1, L_digitata_M_contig6941_2_2, L_digitata_M_contig126858_1_1, L_digitata_M_contig104499_2_1, L_digitata_M_contig73812_1_1, L_digitata_M_contig62412_1_1, L_digitata_M_contig16293_2_1, L_digitata_M_contig52390_1_1, L_digitata_M_contig29157_1_1, L_digitata_M_contig29157_2_1, L_digitata_M_contig50759_2_1, L_digitata_M_contig34551_2_1, L_digitata_M_contig43431_1_2, L_digitata_M_contig5721_1_2, L_digitata_M_contig140180_1_1, L_digitata_M_contig52220_1_1, L_digitata_M_contig68083_1_1, L_digitata_M_contig31595_1_1, L_digitata_M_contig76845_1_1, L_digitata_M_contig31595_2_1, L_digitata_M_contig35134_2_1, L_digitata_M_contig43923_1_1, L_digitata_M_contig57908_1_1, L_digitata_M_contig73032_1_1, L_digitata_M_contig51521_1_1, L_digitata_M_contig8157_4_1, L_digitata_M_contig31314_1_1, L_digitata_M_contig139302_1_1, L_digitata_M_contig117930_1_1, L_digitata_M_contig14734_6_1, L_digitata_M_contig103478_1_1, L_digitata_M_contig148700_1_1